# ABC transporters - Actinobaculum sp. 313
KEGG pathway actt02010
Organism: Actinobaculum sp. 313 (Prokaryotes > Bacteria > Actinomycetota > Actinobaculum)
Projected from a reference pathway through KEGG orthologs, so not all of it need apply to this organism.
Class: Environmental Information Processing > Membrane transport

Interactions and regulation (reference wiring, genes placed by orthology)
* Key: -> activation, -| inhibition, => induced expression, =| repressed expression, --- binding, -+- dissociation, ..> indirect effect, -/- lost interaction, ... state change.
* Lipopolysaccharide is linked to DDD63_03330 [wzt] (relation type not given)
* Thiamine is linked to the complex of DDD63_10995 [thiQ] + DDD63_11000 [thiP] + DDD63_11005 [thiB] (relation type not given)
* Molybdate is linked to modA (relation type not given)
* Lipoprotein is linked to DDD63_01500 [lolD]/DDD63_11185 [lolD] (relation type not given)
* Maltose/Maltodextrin is linked to DDD63_01455 [msmX] (relation type not given)
* Betaine/Choline/L-Proline is linked to the complex of DDD63_07950 [opuA] + DDD63_07940 [opuBD] + DDD63_07935 [opuC] (relation type not given)
* Galactose oligosaccharide/Cyclomaltodextrin/Maltodextrin is linked to the complex of DDD63_01455 [msmX] + DDD63_09120 [ganQ] + DDD63_09125 [ganP] + DDD63_09130 [cycB] (relation type not given)
* Melibiose/Raffinose/Isomaltotriose is linked to DDD63_01455 [msmX] (relation type not given)
* Mannitol/D-Sorbitol is linked to DDD63_01455 [msmX] (relation type not given)
* D-Methionine is linked to the complex of DDD63_05375 [metN]/DDD63_05925 [metN] + DDD63_05370 [metI] + DDD63_05365 [metQ]/DDD63_05935 [metQ] (relation type not given)
* Sucrose/Maltose/alpha,alpha-Trehalose is linked to the complex of DDD63_04890 [aglE] + DDD63_01455 [msmX] + DDD63_04880 [aglG] + DDD63_04885 [aglF] (relation type not given)
* Glutathione is linked to the complex of DDD63_03185 [gsiD] + DDD63_03180 [gsiC] + DDD63_03175 [gsiB] (relation type not given)
* Cellobiose is linked to DDD63_01455 [msmX] (relation type not given)
* alpha-1,5-L-Arabinobiose/alpha-1,5-L-Arabinotriose/alpha-1,5-L-Arabinotetraose is linked to DDD63_01455 [msmX] (relation type not given)
* Chitobiose is linked to DDD63_01455 [msmX] (relation type not given)
* Manganese is linked to the complex of DDD63_00810 [mntA] + DDD63_00815 [mntB] (relation type not given)
* Coelichelin/Fe-enterobactin is linked to the complex of DDD63_05420 [fagD]/DDD63_02185 [fagD] + DDD63_02190 [fepD]/DDD63_05415 [fepD] + fecE + DDD63_05410 [fepG] (relation type not given)
* D-Glucose/D-Mannose is linked to DDD63_01455 [msmX] (relation type not given)
* Adenosine/Inosine/Uridine is linked to the complex of DDD63_04475 [bmpA] + DDD63_04490 [nupC] + DDD63_04485 [nupB] (relation type not given)
* Zinc cation is linked to the complex of DDD63_07255 [znuC] + DDD63_07260 [znuB] + DDD63_07250 [znuA] (relation type not given)
* Erythritol is linked to the complex of DDD63_10000 [eryE] + DDD63_10005 [eryF] + DDD63_10010 [eryG] (relation type not given)
* Biotin is linked to DDD63_10495 [ecfT] (relation type not given)

Genes
* modA (DDD63_02315): molybdate ABC transporter substrate-binding protein [K02020]
* DDD63_11005: thiamine ABC transporter substrate-binding protein [K02064]
* DDD63_11000: iron ABC transporter permease [K02063]
* DDD63_10995: ABC transporter [K02062; EC 7.6.2.15]
* DDD63_07935: glycine/betaine ABC transporter [K05845]
* DDD63_07940: ABC transporter permease [K05846]
* DDD63_07950: ABC transporter ATP-binding protein [K05847; EC 7.6.2.9]
* DDD63_01455: sugar ABC transporter ATP-binding protein [K10112; EC 7.5.2.-]
* DDD63_09130: maltose ABC transporter substrate-binding protein [K15770]
* DDD63_09125: maltose ABC transporter permease [K15771]
* DDD63_09120: sugar ABC transporter permease [K15772]
* DDD63_04890: sugar ABC transporter substrate-binding protein [K10232]
* DDD63_04885: ABC transporter permease [K10233]
* DDD63_04880: sugar ABC transporter permease [K10234]
* DDD63_04475: BMP family ABC transporter substrate-binding protein [K07335]
* DDD63_04485: ABC transporter permease [K23535]
* DDD63_04490: ABC transporter permease [K23536]
* DDD63_10010: D-ribose ABC transporter substrate-binding protein [K17202]
* DDD63_10005: sugar ABC transporter permease [K17203]
* DDD63_10000: sugar ABC transporter ATP-binding protein [K17204]
* DDD63_05365: ABC transporter [K02073]
* DDD63_05935: metal ABC transporter substrate-binding protein [K02073]
* DDD63_05370: metal ABC transporter permease [K02072]
* DDD63_05375: ABC transporter [K02071]
* DDD63_05925: methionine ABC transporter ATP-binding protein [K02071]
* DDD63_03175: peptide transporter [K13889]
* DDD63_03180: ABC transporter permease [K13890]
* DDD63_03185: ABC transporter permease [K13891]
* DDD63_05420: ABC transporter substrate-binding protein [K25286]
* DDD63_02185: iron-siderophore ABC transporter substrate-binding protein [K25286]
* DDD63_02190: iron ABC transporter permease [K23186]
* DDD63_05415: Fe(3+)-siderophore ABC transporter permease [K23186]
* DDD63_05410: iron-enterobactin ABC transporter permease [K23187]
* fecE (DDD63_02180): Fe(3+)-dicitrate ABC transporter ATP-binding protein [K23188; EC 7.2.2.17, 7.2.2.-]
* fecE (DDD63_05405): Fe(3+)-dicitrate ABC transporter ATP-binding protein [K23188; EC 7.2.2.17, 7.2.2.-]
* DDD63_00815: hypothetical protein [K11602]
* DDD63_00810: ABC transporter [K11603; EC 7.2.2.5]
* DDD63_07250: zinc ABC transporter substrate-binding protein [K09815]
* DDD63_07260: ABC transporter [K09816]
* DDD63_07255: ABC transporter [K09817; EC 7.2.2.20]
* DDD63_10495: hypothetical protein [K16785]
* DDD63_03330: ABC transporter ATP-binding protein [K09691; EC 7.5.2.14]
* DDD63_01500: ABC transporter ATP-binding protein [K09810; EC 7.6.2.-]
* DDD63_11185: ABC transporter ATP-binding protein [K09810; EC 7.6.2.-]
* DDD63_04685: cell division protein FtsX [K09811]
* ftsE (DDD63_04680): cell division ATP-binding protein FtsE [K09812]
* DDD63_08875: multidrug ABC transporter ATP-binding protein [K18887]
* cydC (DDD63_05025): thiol reductant ABC exporter subunit CydC [K16012]
* cydD (DDD63_05030): thiol reductant ABC exporter subunit CydD [K16013]
